# Meridianimarinicoccus aquatilis SC52

Carbohydrate-active enzymes of this genome, by CAZy family (locus or protein name [GenBank protein]).
Taxonomy ID: 2552766
Lineage: cellular organisms; Bacteria; Pseudomonadati; Pseudomonadota; Alphaproteobacteria; Rhodobacterales; Paracoccaceae; Meridianimarinicoccus
Glycoside Hydrolases (GH) in 21 proteins; GlycosylTransferases (GT) in 24 proteins; Polysaccharide Lyases (PL) in 1 proteins; Carbohydrate Esterases (CE) in 3 proteins; Carbohydrate-Binding Modules (CBM) in 4 proteins

GH1 (1): G5B39_09270 [QIE42120.1]
GH3 (1): G5B39_09245 [QIE42115.1]
GH4 (1): G5B39_00740 [QIE40624.1]
GH13 (1): G5B39_17410 [QIE43884.1]
GH23 (3): G5B39_13185 [QIE42999.1]; G5B39_10330 [QIE42297.1]; G5B39_04005 [QIE41188.1]
GH25 (1): G5B39_15600 [QIE43451.1]
GH42 (1): G5B39_00760 [QIE40628.1]
GH63 (1): G5B39_14550 [QIE43248.1]
GH77 (1): G5B39_13400 (MalQ) [QIE43036.1]
GH103 (2): G5B39_16955 [QIE43711.1]; G5B39_03065 [QIE41028.1]
GH108 (1): G5B39_00625 [QIE40605.1]
GH114 (1): G5B39_07615 [QIE41835.1]
GH188 (1): G5B39_08875 [QIE42054.1]
GHnc (3): G5B39_03520 [QIE41117.1]; G5B39_06600 [QIE41652.1]; G5B39_04180 [QIE42824.1]
GT1 (1): G5B39_08260 [QIE41951.1]
GT2 (7): G5B39_16620 [QIE43651.1]; G5B39_10960 [QIE42402.1]; G5B39_14270 [QIE43200.1]; G5B39_17310 [QIE43772.1]; G5B39_17355 [QIE43779.1]; G5B39_16260 (MdoH) [QIE43586.1]; G5B39_18465 [QIE43985.1]
GT4 (4): G5B39_00495 [QIE40585.1]; G5B39_17320 [QIE43774.1]; G5B39_18325 [QIE44002.1]; G5B39_16265 [QIE43587.1]
GT5 (1): G5B39_13410 (GlgA) [QIE43037.1]
GT19 (1): G5B39_06230 (LpxB) [QIE41596.1]
GT20 (1): G5B39_11385 (GgpS) [QIE42480.1]
GT28 (1): G5B39_06785 [QIE41687.1]
GT30 (1): G5B39_03230 [QIE41061.1]
GT35 (1): G5B39_13425 [QIE43040.1]
GT51 (3): G5B39_03965 [QIE41180.1]; G5B39_09070 [QIE42897.1]; G5B39_02730 (MtgA) [QIE40969.1]
GT119 (2): G5B39_11500 (RodA) [QIE42501.1]; G5B39_06780 [QIE41686.1]
GTnc (1): G5B39_18420 [QIE43976.1]
PL15 (1): G5B39_14920 [QIE43330.1]
CE4 (1): G5B39_13590 (PuuE) [QIE43073.1]
CE9 (1): G5B39_15190 (NagA) [QIE43377.1]
CE11 (1): G5B39_06825 [QIE41693.1]
CBM48+GH13 (2): G5B39_13405 (GlgX) [QIE43276.1]; G5B39_13420 (GlgB) [QIE43039.1]
CBM50 (2): G5B39_12585 [QIE42684.1]; G5B39_09865 [QIE42223.1]